Organism: Nitrospina gracilis 3/211. Proteins placed by automatic annotation (unreviewed entries).

Sub-pathway: (S)-malate from fumarate
Step 1 of 1: fumarate hydratase (EC 4.2.1.2). Genes: fumC (NITGR_170099, M1YX27)
  (S)-malate = fumarate + H2O [RHEA:12460]

Sub-pathway: isocitrate from oxaloacetate
Step 1 of 2: citrate synthase (unknown stereospecificity) (EC 2.3.3.16); citrate (Si)-synthase (EC 2.3.3.1). Genes: gltA (NITGR_810009, M1YMT5), prpC (NITGR_290045, M1YYV6)
  oxaloacetate + acetyl-CoA + H2O = citrate + CoA + H(+) [RHEA:16845]
Step 2 of 2: aconitate hydratase (EC 4.2.1.3). Genes: acnA (NITGR_710028, M1YLZ3)
  citrate = D-threo-isocitrate [RHEA:10336]

Sub-pathway: succinate from succinyl-CoA (ligase route)
Step 1 of 1: succinate--CoA ligase (ADP-forming) (EC 6.2.1.5); succinate--CoA ligase (GDP-forming) (EC 6.2.1.4). Genes: sucD (NITGR_910004, M1Z376), sucC (NITGR_910003, M1ZEF9)
  succinate + ATP + CoA = succinyl-CoA + ADP + phosphate [RHEA:17661]
  GTP + succinate + CoA = succinyl-CoA + GDP + phosphate [RHEA:22120]

Pathway: tricarboxylic acid cycle (carbohydrate metabolism) in Nitrospina gracilis 3/211.
